L-valine biosynthesis in Streptococcus thermophilus

Class: Amino-acid biosynthesis. Proteins placed by automatic annotation (unreviewed entries).

Sub-pathway: L-valine from pyruvate
Step 1 of 4: acetolactate synthase (EC 2.2.1.6). Genes: ilvN (Q9F0I8)
  2 pyruvate + H(+) = (2S)-2-acetolactate + CO2 [RHEA:25249]

Not placed at a step:
Other members. Genes: ilvC (B9UZ97)
